Organism: Bacillus gaemokensis. Proteins placed by automatic annotation (unreviewed entries).

Member: coproporphyrinogen III oxidase (coproporphyrin-forming) (EC 1.3.3.15). Genes: BAGA_08255 (A0A073KAA8), BAGA_21795 (A0A073KEM7)
  coproporphyrinogen III + 3 O2 = coproporphyrin III + 3 H2O2 [RHEA:43436]
Member: coproporphyrin ferrochelatase (EC 4.99.1.9). Genes: cpfC (BAGA_21460, A0A073KC61), cpfC (BAGA_21800, A0A073KR94)
  Fe-coproporphyrin III + 2 H(+) = coproporphyrin III + Fe(2+) [RHEA:49572]

Pathway: protoheme biosynthesis (porphyrin-containing compound metabolism) in Bacillus gaemokensis.
